EMBL GEMs Acinetobacter soli GFJ2: Carbohydrates and related molecules
Organism: Acinetobacter soli GFJ2
8 reactions and 3 genes.
The model file names no subsystems; reactions are grouped by the subsystem or pathway that their identifiers have in BiGG, VMH, KEGG or MetaCyc, so a group may be only a fragment of its pathway.

reaction | equation | compartment | EC | gene rule | PMID
Aldehyde dehydrogenase  propanal  NAD | H2O + NAD+ + Propanal => 2 H+ + NADH + Propionate (n-C3:0) | cytosol | - | WP_076033658.1 | -
Aldehyde dehydrogenase  aminoacetaldehyde  NAD | H2O + NAD+ + Aminoacetaldehyde => Glycine + H+ + NADH | cytosol | - | WP_076033658.1 | -
Aldehyde dehydrogenase  hexanal  NAD | H2O + NAD+ + Hexanal => 2 H+ + Hexanoate (n-C6:0) + NADH | cytosol | 1.2.1.3, 1.2.1.36, 1.2.1.48 | WP_076033658.1 | -
FORAMD | H2O + Formamide => Formate + Ammonium | cytosol | 3.5.1.49 | WP_025094673.1 | -
Galactarate dehydratase | D Galactarate => H2O + 5 Dehydro 4 deoxy D glucarate | cytosol | 4.2.1.42 | - | -
5 dehydro 4 deoxyglucarate aldolase | 5 Dehydro 4 deoxy D glucarate => Pyruvate + 2 Hydroxy 3 oxopropanoate | cytosol | 4.1.2.20 | - | -
2 hydroxy 3 oxopropionate reductase  NAD | (R)-Glycerate + NAD+ <=> H+ + NADH + 2 Hydroxy 3 oxopropanoate | cytosol | 1.1.1, 1.1.1.60 | - | -
Glucarate dehydratase | D-Glucarate => H2O + 5 Dehydro 4 deoxy D glucarate | cytosol | 4.2.1.40 | WP_076032460.1 | -